Staphyloxanthin biosynthesis in Peribacillus muralis

Class: Carotenoid biosynthesis. Proteins placed by automatic annotation (unreviewed entries).

Other members. Genes: ABE28_002630 (A0A1B3XJ35)
